Pyridoxal 5'-phosphate salvage in Flavobacterium macacae

Class: Cofactor metabolism. Proteins placed by automatic annotation (unreviewed entries).

Sub-pathway: pyridoxal 5'-phosphate from pyridoxine 5'-phosphate
Step 1 of 1: pyridoxal 5'-phosphate synthase (EC 1.4.3.5). Genes: pdxH (EG849_14680, A0A3P3W3Z2)
  pyridoxine 5'-phosphate + O2 = pyridoxal 5'-phosphate + H2O2 [RHEA:15149]
  pyridoxamine 5'-phosphate + O2 + H2O = pyridoxal 5'-phosphate + H2O2 + NH4(+) [RHEA:15817]
